Organism: Serendipita vermifera MAFF 305830. Proteins placed by automatic annotation (unreviewed entries).

Sub-pathway: xanthine from guanine
Step 1 of 1: guanine deaminase (EC 3.5.4.3). Genes: M408DRAFT_330198 (A0A0C2WL46)
  guanine + H2O + H(+) = xanthine + NH4(+) [RHEA:14665]

Pathway: guanine degradation (purine metabolism) in Serendipita vermifera MAFF 305830.
